Organism: Arabidopsis thaliana
Source: MapMan bin assignment (MapMan store resource 532)

Genes assigned to this bin (2):
- LpxD2 (Trimeric LpxA-like enzymes superfamily protein)
- LpxD1 (Trimeric LpxA-like enzymes superfamily protein)

MapMan bin: Lipid metabolism > lipid-A biosynthesis > UDP-3-O-(3-hydroxymyristoyl)glucosamine N-acyltransferase (LpxD)
Identifier: 5.6.3
Parent bin: Lipid metabolism > lipid-A biosynthesis
